Pathway: Phenylalanine, tyrosine and tryptophan biosynthesis - Leishmania panamensis
KEGG pathway lpan00400
Organism: Leishmania panamensis (Eukaryotes > Protists > Euglenozoa > Kinetoplasts)
Genes are placed on KEGG's reference pathway by orthology. The organism may not use every step.
Only part of this genome's gene assignments is listed here.
Class: Metabolism > Amino acid metabolism

Reactions:
* Phenylpyruvate <=> L-Phenylalanine. L-Phenylalanine + 2-Oxoglutarate <=> Phenylpyruvate + L-Glutamate (R00694, EC 2.6.1.5). Catalysed by tyrosine aminotransferase: TAT (LPMP_352430).
* 3-(4-Hydroxyphenyl)pyruvate <=> L-Tyrosine. L-Tyrosine + 2-Oxoglutarate <=> 3-(4-Hydroxyphenyl)pyruvate + L-Glutamate (R00734, EC 2.6.1.5). Catalysed by tyrosine aminotransferase: TAT.
* L-Phenylalanine => L-Tyrosine. Tetrahydrobiopterin + L-Phenylalanine + Oxygen <=> Dihydrobiopterin + L-Tyrosine + H2O (R01795, EC 1.14.16.1). Catalysed by phenylalanine-4-hydroxylase: PAH (LPMP_281370).
